One subsystem of AGORA2 Gracilibacillus massiliensis DSM 29726, a genome-scale metabolic model of Gracilibacillus massiliensis DSM 29726, version 2.01: 18 reactions and 3 genes.
Reactions are grouped by the subsystem they have in other AGORA2 strains.

- L-alanyl-L-aspartate + H2O <-> L-alanine + L-aspartate in the cytoplasm. Hydrolysis of L-alanyl-L-aspartate (EC 3.4.11.23), encoded by BN3107_RS03820 or BN3107_RS14155 or BN3107_RS09960.
- L-alanyl-L-glutamine + H2O <-> L-alanine + L-glutamine in the cytoplasm. Hydrolysis of L-alanyl-L-glutamine (EC 3.4.11.23), encoded by BN3107_RS14155 or BN3107_RS03820 or BN3107_RS09960.
- L-alanyl-L-glutamate + H2O <-> L-alanine + L-glutamate in the cytoplasm. Hydrolysis of L-alanyl-L-glutamate (EC 3.4.11.23), encoded by BN3107_RS14155 or BN3107_RS03820 or BN3107_RS09960.
- L-alanylglycine + H2O <-> L-alanine + Glycine in the cytoplasm. Hydrolysis of L-alanylglycine (EC 3.4.11.23), encoded by BN3107_RS14155 or BN3107_RS03820 or BN3107_RS09960.
- L-alanyl-L-histidine + H2O <-> L-alanine + L-histidine in the cytoplasm. Hydrolysis of L-alanyl-L-histidine (EC 3.4.11.23), encoded by BN3107_RS03820 or BN3107_RS14155 or BN3107_RS09960.
- L-alanyl-L-leucine + H2O <-> L-alanine + L-leucine in the cytoplasm. Hydrolysis of L-alanyl-L-leucine (EC 3.4.11.23), encoded by BN3107_RS03820 or BN3107_RS14155 or BN3107_RS09960.
- L-alanyl-L-threonine + H2O <-> L-alanine + L-threonine in the cytoplasm. Hydrolysis of L-alanyl-L-threonine (EC 3.4.11.23), encoded by BN3107_RS14155 or BN3107_RS03820 or BN3107_RS09960.
- H2O + L-methionyl-L-alanine <-> L-alanine + L-methionine in the cytoplasm. Hydrolysis of L-methionyl-L-alanine (EC 3.4.11.23), encoded by BN3107_RS14155 or BN3107_RS03820 or BN3107_RS09960.
- Glycyl-L-methionine + H2O <-> Glycine + L-methionine in the cytoplasm. Hydrolysis of Glycyl-L-methionine (EC 3.4.11.23), encoded by BN3107_RS14155 or BN3107_RS03820 or BN3107_RS09960.
- Glycyl-L-asparagine + H2O <-> L-asparagine + Glycine in the cytoplasm. Hydrolysis of Glycyl-L-asparagine (EC 3.4.11.23), encoded by BN3107_RS03820 or BN3107_RS14155 or BN3107_RS09960.
- Glycyl-L-aspartate + H2O <-> L-aspartate + Glycine in the cytoplasm. Hydrolysis of Glycyl-L-aspartate (EC 3.4.11.23), encoded by BN3107_RS14155 or BN3107_RS03820 or BN3107_RS09960.
- Glycyl-L-glutamine + H2O <-> L-glutamine + Glycine in the cytoplasm. Hydrolysis of Glycyl-L-glutamine (EC 3.4.11.23), encoded by BN3107_RS03820 or BN3107_RS14155 or BN3107_RS09960.
- Glycyl-L-glutamate + H2O <-> L-glutamate + Glycine in the cytoplasm. Hydrolysis of Glycyl-L-glutamate (EC 3.4.11.23), encoded by BN3107_RS03820 or BN3107_RS14155 or BN3107_RS09960.
- Glycylleucine + H2O <-> Glycine + L-leucine in the cytoplasm. Hydrolysis of Glycylleucine (EC 3.4.11.2), encoded by BN3107_RS03820 or BN3107_RS14155 or BN3107_RS09960.
- Glycylphenylalanine + H2O <-> Glycine + L-phenylalanine in the cytoplasm. Hydrolysis of Glycylphenylalanine (EC 3.4.11.2), encoded by BN3107_RS03820 or BN3107_RS14155 or BN3107_RS09960.
- Glycylproline + H2O <-> Glycine + L-proline in the cytoplasm. Hydrolysis of Prolylglycine (EC 3.4.13.18), encoded by BN3107_RS03820 or BN3107_RS14155 or BN3107_RS09960.
- Glycyl-L-tyrosine + H2O <-> Glycine + L-tyrosine in the cytoplasm. Hydrolysis of Glycyl-L-tyrosine (EC 3.4.11.23), encoded by BN3107_RS14155 or BN3107_RS03820 or BN3107_RS09960.
- Gly-Cys + H2O -> L-cysteine + Glycine in the cytoplasm. Gly-Cys aminopeptidase, encoded by BN3107_RS03820 or BN3107_RS14155 or BN3107_RS09960.

Genes: BN3107_RS03820, BN3107_RS14155, BN3107_RS09960

Subsystem: Peptide metabolism